Nitrate reduction (assimilation) in Pseudoteredinibacter isoporae

Class: Nitrogen metabolism. Proteins placed by automatic annotation (unreviewed entries).

Other members. Genes: HNR48_000092 (A0A7X0MVG6)
